Beta-catenin phosphorylation cascade

Organism: Mus musculus
Source: Reactome R-MMU-196299

Inferred computationally, by protein orthology, from the curated human pathway; names of forms and residue numbers follow that pathway's proteins.

References, PMID: 12000790, 11955436

Part of: Degradation of beta-catenin by the destruction complex

Steps in order:

Step 1: Phosphorylation of beta-catenin at Ser45 by CK1 alpha
Equation: ATP + CTNNB1:p-AXIN:GSK3:CK1alpha:ub-APC:PP2A:AMER1 complex → ADP + p-S45 CTNNB1:p-Axin:GSK3:CK1alpha:ub-APC:PP2A:AMER1 complex
Compartment: cytosol
Catalyst: CTNNB1:p-AXIN:GSK3:CK1alpha:ub-APC:PP2A:AMER1 complex, protein serine/threonine kinase activity (EC 2.7.11.-)
Where:
  CTNNB1:p-AXIN:GSK3:CK1alpha:ub-APC:PP2A:AMER1 complex = complex of p-AXIN:GSK3:CK1alpha:ub-APC:PP2A:AMER1 complex, CTNNB1
  p-AXIN:GSK3:CK1alpha:ub-APC:PP2A:AMER1 complex = complex of GSK3B, phospho-Axin1 {O-phospho-L-threonine at 481, O-phospho-L-serine at 486, O-phospho-L-serine at 493}, AMER1, Csnk1a1, K63polyUb-APC, PP2A
  K63polyUb-APC: with ubiquitinylated lysine
  PP2A = complex of PP2A regulatory subunit B56, PP2A-subunit A, PP2A-catalytic subunit C
  PP2A regulatory subunit B56 = any of Ppp2r5a, Ppp2r5b, Ppp2r5d, Ppp2r5c, Ppp2r5e
  PP2A-subunit A = any of PP2A A subunit (Ppp2r1a), Ppp2r1b
  PP2A-catalytic subunit C = any of PPP2CA, PPP2CB
  p-S45 CTNNB1:p-Axin:GSK3:CK1alpha:ub-APC:PP2A:AMER1 complex = complex of p-AXIN:GSK3:CK1alpha:ub-APC:PP2A:AMER1 complex, phospho-Ctnnb1 {O-phospho-L-serine at 45}
References, PMID: 12000790
Follows, from another pathway: Association of beta-catenin with the destruction complex (in Degradation of beta-catenin by the destruction complex)
Next: step 2

Step 2: Phosphorylation of phospho-(Ser45 ) at Thr 41 by GSK-3
Equation: ATP + p-S45 CTNNB1:p-Axin:GSK3:CK1alpha:ub-APC:PP2A:AMER1 complex → ADP + p-T41,S45 CTNNB1:p-AXIN:GSK3:CK1alpha:ub-APC:PP2A:AMER1 complex
Compartment: cytosol
Catalyst: p-S45 CTNNB1:p-Axin:GSK3:CK1alpha:ub-APC:PP2A:AMER1 complex, protein serine/threonine kinase activity (active unit: GSK3B) (EC 2.7.11.-)
Inhibitors (-): FRAT1,2:GSK3beta
Where:
  p-T41,S45 CTNNB1:p-AXIN:GSK3:CK1alpha:ub-APC:PP2A:AMER1 complex = complex of p-AXIN:GSK3:CK1alpha:ub-APC:PP2A:AMER1 complex, phospho-Ctnnb1 {O-phospho-L-serine at 45, O-phospho-L-threonine at 41}
  FRAT1,2:GSK3beta = complex of GSK3B, FRAT1,2
  FRAT1,2 = any of FRAT2, FRAT1
References, PMID: 11955436
Next: step 3

Step 3: Phosphorylation of phospho- (Ser45, Thr41) beta-catenin at Ser37 by GSK-3
Equation: ATP + p-T41,S45 CTNNB1:p-AXIN:GSK3:CK1alpha:ub-APC:PP2A:AMER1 complex → ADP + p-S37,T41,S45 CTNNB1:p-AXIN:GSK3:CK1alpha:ub-APC:PP2A:AMER1 complex
Compartment: cytosol
Catalyst: p-T41,S45 CTNNB1:p-AXIN:GSK3:CK1alpha:ub-APC:PP2A:AMER1 complex, protein serine/threonine kinase activity (active unit: GSK3B) (EC 2.7.11.-)
Inhibitors (-): FRAT1,2:GSK3beta
Where:
  p-S37,T41,S45 CTNNB1:p-AXIN:GSK3:CK1alpha:ub-APC:PP2A:AMER1 complex = complex of p-AXIN:GSK3:CK1alpha:ub-APC:PP2A:AMER1 complex, phospho-Ctnnb1 {O-phospho-L-serine at 45, O-phospho-L-threonine at 41, O-phospho-L-serine at 37}
References, PMID: 11955436
Next: step 4

Step 4: Phosphorylation of phospho-(Ser45,Thr41,Ser37) at Ser33 by GSK-3
Equation: ATP + p-S37,T41,S45 CTNNB1:p-AXIN:GSK3:CK1alpha:ub-APC:PP2A:AMER1 complex → ADP + p-S33,S37,T41,S45-beta-catenin:p-AXIN:GSK3:CK1alpha:ub-APC:PP2A:AMER1 complex
Compartment: cytosol
Catalyst: p-S37,T41,S45 CTNNB1:p-AXIN:GSK3:CK1alpha:ub-APC:PP2A:AMER1 complex, protein serine/threonine kinase activity (active unit: GSK3B) (EC 2.7.11.-)
Inhibitors (-): FRAT1,2:GSK3beta
Where:
  p-S33,S37,T41,S45-beta-catenin:p-AXIN:GSK3:CK1alpha:ub-APC:PP2A:AMER1 complex = complex of p-AXIN:GSK3:CK1alpha:ub-APC:PP2A:AMER1 complex, phospho-Ctnnb1 {O-phospho-L-serine at 45, O-phospho-L-threonine at 41, O-phospho-L-serine at 37, O-phospho-L-serine at 33}
References, PMID: 11955436
Leads on, in another pathway, to: Phosphorylation of APC component of the destruction complex (in Degradation of beta-catenin by the destruction complex)

Genes (17): Amer1, Apc, Axin1, Csnk1a1, Ctnnb1, Frat1, Frat2, Gsk3b, Ppp2ca, Ppp2cb, Ppp2r1a, Ppp2r1b, Ppp2r5a, Ppp2r5b, Ppp2r5c, Ppp2r5d, Ppp2r5e